Organism: Homo sapiens

Components:
HAX1 (HCLS1-associated protein X-1, UniProt O00165)
INTS8 (Integrator complex subunit 8, UniProt Q75QN2)
MAP1LC3A (Microtubule-associated protein 1 light chain 3 alpha, UniProt Q9H492)

hu.MAP: huMAP3_11193.1
Evidence: machine learning method evidence used in automatic assertion (ECO:0008004)

Complex: Predicted complex HAX1-INTS8-MAP1LC3A
Complex Portal accession: CPX-24656